AGORA2 Kurthia senegalensis JC8E: Heme synthesis
Organism: Kurthia senegalensis JC8E
10 reactions and 11 genes.
Reactions are grouped by the subsystem they have in other AGORA2 strains.

- L-Glutamate 1-semialdehyde ⇌ 5-Amino-4-oxopentanoate in the cytoplasm. glutamate-1-semialdehyde aminotransferase (EC 5.4.3.8), encoded by KSHG_RS06505.
- 2 5-Amino-4-oxopentanoate → 2 Water + proton + Porphobilinogen in the cytoplasm. Porphobilinogen Synthase (EC 4.2.1.24), encoded by KSHG_RS06510.
- Water + 4 Porphobilinogen → Hydroxymethylbilane + 4 Ammonium in the cytoplasm. Hydroxymethylbilane Synthase (EC 2.5.1.61, 4.3.1.8), encoded by KSHG_RS06520.
- Hydroxymethylbilane → Water + Uroporphyrinogen III in the cytoplasm. Uroporphyrinogen-Iii Synthase (EC 4.2.1.75), encoded by KSHG_RS06515.
- 4 proton + Uroporphyrinogen III → 4 Carbon dioxide + Coproporphyrinogen III in the cytoplasm. Uroporphyrinogen Decarboxylase (Uroporphyrinogen Iii) (EC 4.1.1.37), encoded by KSHG_RS12210.
- Coproporphyrinogen III + 2 proton + O2 → 2 Carbon dioxide + 2 Water + Protoporphyrinogen IX in the cytoplasm. Coproporphyrinogen Oxidase (O2 Required) (EC 1.3.3.3), encoded by KSHG_RS06060.
- 3 O2 + 2 Protoporphyrinogen IX → 6 Water + 2 Protoporphyrin in the cytoplasm. protoporphyrin hydrolase (EC 1.3.3.4), encoded by KSHG_RS12200 or KSHG_RS14855.
- Fe2+ + Protoporphyrin → 2 proton + Protoheme in the cytoplasm. Ferrochelatase, Cytosol, encoded by KSHG_RS05475 or KSHG_RS12205.
- Farnesyl diphosphate + Water + Protoheme → Heme O + Diphosphate in the cytoplasm. Heme O synthase (EC 2.5.1.-), encoded by KSHG_RS00360.
- UroporphyrinogenI + 4 proton → 4 Carbon dioxide + Coproporphyrinogen I in the cytoplasm. uroporphyrinogen decarboxylase (uroporphyrinogen I) (EC 4.1.1.37), encoded by KSHG_RS12210.

Genes: KSHG_RS06060, KSHG_RS05475, KSHG_RS12205, KSHG_RS06505, KSHG_RS00360, KSHG_RS06520, KSHG_RS06510, KSHG_RS12200, KSHG_RS14855, KSHG_RS06515, KSHG_RS12210